# External stimuli response > pathogen > defense mechanisms > systemic acquired resistance (SAR) > pipecolic acid metabolism > cyclodeaminase (SARD4)

Organism: Glycine max
Source: MapMan bin assignment (PLAZA 5.0)

Genes assigned to this bin (2):
- Glyma.10G230300
- LOC100804363 (ornithine cyclodeaminase/mu-crystallin family protein)

Identifier: 26.9.3.1.5.2
Parent bin: External stimuli response > pathogen > defense mechanisms > systemic acquired resistance (SAR) > pipecolic acid metabolism
